A KEGG organism pathway
Organism: Stenotrophomonas sp. KCTC 12332 (Prokaryotes > Bacteria > other Gammaproteobacteria > Stenotrophomonas)
The steps and any description are KEGG's general ones. This genome's genes are matched to them by orthology.

## Reaction sequence 1 (genes listed for only part of it)
Step 1: GTP => Formamidopyrimidine nucleoside triphosphate. GTP + H2O <=> Formamidopyrimidine nucleoside triphosphate (R00428, EC 3.5.4.16). Catalysed by GTP cyclohydrolase IA: AXG53_18075.
Step 2: Formamidopyrimidine nucleoside triphosphate => 2,5-Diaminopyrimidine nucleoside triphosphate. Formamidopyrimidine nucleoside triphosphate + H2O <=> 2,5-Diaminopyrimidine nucleoside triphosphate + Formate (R05046, EC 3.5.4.16). Catalysed by GTP cyclohydrolase IA: AXG53_18075.
Step 3: 2,5-Diaminopyrimidine nucleoside triphosphate <=> 2,5-Diamino-6-(5'-triphosphoryl-3',4'-trihydroxy-2'-oxopentyl)-amino-4-oxopyrimidine (R05048, EC 3.5.4.16). Catalysed by GTP cyclohydrolase IA: AXG53_18075.
Step 4: 2,5-Diamino-6-(5'-triphosphoryl-3',4'-trihydroxy-2'-oxopentyl)-amino-4-oxopyrimidine => 7,8-Dihydroneopterin 3'-triphosphate. 7,8-Dihydroneopterin 3'-triphosphate + H2O <=> 2,5-Diamino-6-(5'-triphosphoryl-3',4'-trihydroxy-2'-oxopentyl)-amino-4-oxopyrimidine (R04639, EC 3.5.4.16). Catalysed by GTP cyclohydrolase IA: AXG53_18075.
Step 5: 7,8-Dihydroneopterin 3'-triphosphate => Dihydroneopterin phosphate. Reaction R04638. No gene is listed for this step.
Step 6: Dihydroneopterin phosphate => 7,8-Dihydroneopterin. Reaction R04621. No gene is listed for this step.
Alternative to steps 5-6: 7,8-Dihydroneopterin 3'-triphosphate => 7,8-Dihydroneopterin. 7,8-Dihydroneopterin 3'-triphosphate + 3 H2O <=> 7,8-Dihydroneopterin + 3 Orthophosphate (R04620, EC 3.1.3.1). Catalysed by alkaline phosphatase: AXG53_10965; alkaline phosphatase D: AXG53_15145.
Step 7: 7,8-Dihydroneopterin => 6-(Hydroxymethyl)-7,8-dihydropterin. 7,8-Dihydroneopterin <=> Glycolaldehyde + 6-(Hydroxymethyl)-7,8-dihydropterin (R03504, EC 4.1.2.25). Catalysed by 7,8-dihydroneopterin aldolase/epimerase/oxygenase: AXG53_08325, AXG53_16315.
Step 8: 6-(Hydroxymethyl)-7,8-dihydropterin => 6-Hydroxymethyl-7,8-dihydropterin diphosphate. ATP + 6-(Hydroxymethyl)-7,8-dihydropterin <=> AMP + 6-Hydroxymethyl-7,8-dihydropterin diphosphate (R03503, EC 2.7.6.3). Catalysed by 2-amino-4-hydroxy-6-hydroxymethyldihydropteridine diphosphokinase: AXG53_06045, AXG53_10160.
Step 9: From the product of step 7: 6-(Hydroxymethyl)-7,8-dihydropterin => Dihydropteroate. 6-(Hydroxymethyl)-7,8-dihydropterin + 4-Aminobenzoate <=> Dihydropteroate + H2O (R03066, EC 2.5.1.15). Catalysed by dihydropteroate synthase: AXG53_10290.
Step 10: From the product of step 8: 6-Hydroxymethyl-7,8-dihydropterin diphosphate => Dihydropteroate. 6-Hydroxymethyl-7,8-dihydropterin diphosphate + 4-Aminobenzoate <=> Diphosphate + Dihydropteroate (R03067, EC 2.5.1.15). Catalysed by dihydropteroate synthase: AXG53_10290.
Step 11: Dihydropteroate => Dihydrofolate. ATP + Dihydropteroate + L-Glutamate <=> ADP + Orthophosphate + Dihydrofolate (R02237, EC 6.3.2.12, 6.3.2.17). Catalysed by dihydrofolate synthase / folylpolyglutamate synthase: AXG53_13210.
Step 12: Dihydrofolate <=> Tetrahydrofolate. Tetrahydrofolate + NAD+ <=> Dihydrofolate + NADH + H+ (R00936, EC 1.5.1.3). Catalysed by dihydrofolate reductase: AXG53_14025. Alternatively: Tetrahydrofolate + NADP+ <=> Dihydrofolate + NADPH + H+ (R00939, EC 1.5.1.3). Catalysed by dihydrofolate reductase: AXG53_14025.

## Reaction sequence 2
Step 1: GTP => Formamidopyrimidine nucleoside triphosphate. Reaction R00428 (AXG53_18075), as in step 1 of reaction sequence 1.
Step 2: Formamidopyrimidine nucleoside triphosphate => 2,5-Diaminopyrimidine nucleoside triphosphate. Reaction R05046 (AXG53_18075), as in step 2 of reaction sequence 1.
Step 3: 2,5-Diaminopyrimidine nucleoside triphosphate => 2,5-Diamino-6-(5'-triphosphoryl-3',4'-trihydroxy-2'-oxopentyl)-amino-4-oxopyrimidine. Reaction R05048 (AXG53_18075), as in step 3 of reaction sequence 1.
Step 4: 2,5-Diamino-6-(5'-triphosphoryl-3',4'-trihydroxy-2'-oxopentyl)-amino-4-oxopyrimidine => 7,8-Dihydroneopterin 3'-triphosphate. Reaction R04639 (AXG53_18075), as in step 4 of reaction sequence 1.
Step 5: 7,8-Dihydroneopterin 3'-triphosphate => 6-Carboxy-5,6,7,8-tetrahydropterin. 7,8-Dihydroneopterin 3'-triphosphate + H2O <=> 6-Carboxy-5,6,7,8-tetrahydropterin + Acetaldehyde + Triphosphate (R09959, EC 4.1.2.50). Catalysed by 6-pyruvoyltetrahydropterin/6-carboxytetrahydropterin synthase: AXG53_15010.
Step 6: 6-Carboxy-5,6,7,8-tetrahydropterin => 7-Carboxy-7-carbaguanine. 6-Carboxy-5,6,7,8-tetrahydropterin <=> 7-Carboxy-7-carbaguanine + Ammonia (R10002, EC 4.3.99.3). Catalysed by 7-carboxy-7-deazaguanine synthase: AXG53_04595.
Step 7: 7-Carboxy-7-carbaguanine => 7-Cyano-7-carbaguanine. 2 ATP + Ammonia + 7-Carboxy-7-carbaguanine <=> 2 AMP + 2 Diphosphate + 7-Cyano-7-carbaguanine (R09978, EC 6.3.4.20). Catalysed by 7-cyano-7-deazaguanine synthase: AXG53_04590.
Step 8: 7-Cyano-7-carbaguanine => 7-Aminomethyl-7-carbaguanine. 7-Aminomethyl-7-carbaguanine + 2 NADP+ <=> 7-Cyano-7-carbaguanine + 2 NADPH + 2 H+ (R07605, EC 1.7.1.13). Catalysed by 7-cyano-7-deazaguanine reductase: AXG53_07720.

## Further reactions
GTP => 2,5-Diamino-6-(5-phospho-D-ribosylamino)pyrimidin-4(3H)-one. GTP + 4 H2O <=> Formate + 2,5-Diamino-6-(5-phospho-D-ribosylamino)pyrimidin-4(3H)-one + 2 Orthophosphate (R00425, EC 3.5.4.25). Catalysed by GTP cyclohydrolase II: AXG53_07430; 3,4-dihydroxy 2-butanone 4-phosphate synthase / GTP cyclohydrolase II: AXG53_14465.
7,8-Dihydroneopterin 3'-triphosphate => 6-Pyruvoyltetrahydropterin. 7,8-Dihydroneopterin 3'-triphosphate <=> 6-Pyruvoyltetrahydropterin + Triphosphate (R04286, EC 4.2.3.12). Catalysed by 6-pyruvoyltetrahydropterin/6-carboxytetrahydropterin synthase: AXG53_15010.
7,8-Dihydroneopterin => 7,8-Dihydroxanthopterin. 7,8-Dihydroneopterin + Oxygen <=> 7,8-Dihydroxanthopterin + Formate + Glycolaldehyde (R11037, EC 1.13.11.81). Catalysed by 7,8-dihydroneopterin aldolase/epimerase/oxygenase: AXG53_08325, AXG53_16315.
7,8-Dihydroneopterin <=> 7,8-Dihydromonapterin (R11073, EC 5.1.99.8). Catalysed by 7,8-dihydroneopterin aldolase/epimerase/oxygenase: AXG53_08325, AXG53_16315.
Dihydrofolate <=> Folate. Dihydrofolate + NAD+ <=> Folate + NADH + H+ (R02235, EC 1.5.1.3). Catalysed by dihydrofolate reductase: AXG53_14025.
Folate => Tetrahydrofolate. Tetrahydrofolate + 2 NAD+ <=> Folate + 2 NADH + 2 H+ (R00937, EC 1.5.1.3). Catalysed by dihydrofolate reductase: AXG53_14025.
Tetrahydrofolate <=> THF-L-glutamate. ATP + Tetrahydrofolate + L-Glutamate <=> ADP + Orthophosphate + THF-L-glutamate (R00942, EC 6.3.2.17). Catalysed by dihydrofolate synthase / folylpolyglutamate synthase: AXG53_13210.
Folate => Tetrahydrofolate. Tetrahydrofolate + 2 NADP+ <=> Folate + 2 NADPH + 2 H+ (R00940, EC 1.5.1.3). Catalysed by dihydrofolate reductase: AXG53_14025.
Dihydrofolate <=> Folate. Dihydrofolate + NADP+ <=> Folate + NADPH + H+ (R02236, EC 1.5.1.3). Catalysed by dihydrofolate reductase: AXG53_14025.
Tetrahydrobiopterin => 4a-Hydroxytetrahydrobiopterin. L-Phenylalanine + Tetrahydrobiopterin + Oxygen <=> L-Tyrosine + 4a-Hydroxytetrahydrobiopterin (R07211, EC 1.14.16.1). Catalysed by phenylalanine-4-hydroxylase: AXG53_17600.
4a-Hydroxytetrahydrobiopterin => Dihydrobiopterin. 4a-Hydroxytetrahydrobiopterin <=> Dihydrobiopterin + H2O (R04734, EC 4.2.1.96). Catalysed by 4a-hydroxytetrahydrobiopterin dehydratase: AXG53_10090.
7,8-Dihydrobiopterin => Tetrahydrobiopterin. Tetrahydrobiopterin + NADP+ <=> 7,8-Dihydrobiopterin + NADPH + H+ (R11765, EC 1.5.1.3, 1.5.1.33). Catalysed by dihydrofolate reductase: AXG53_14025; pteridine reductase: AXG53_06040.
Biopterin => Tetrahydrobiopterin. Tetrahydrobiopterin + 2 NADP+ <=> Biopterin + 2 NADPH + 2 H+ (R01812, EC 1.5.1.33). Catalysed by pteridine reductase: AXG53_06040.
Biopterin => 7,8-Dihydrobiopterin. 7,8-Dihydrobiopterin + NADP+ <=> Biopterin + NADPH + H+ (R12644, EC 1.5.1.33). Catalysed by pteridine reductase: AXG53_06040.
Chorismate => 4-Amino-4-deoxychorismate. Chorismate + 2 L-Glutamine + H2O <=> 4-Amino-4-deoxychorismate + 2 L-Glutamate + Ammonia (R12939, EC 2.6.1.123). Catalysed by 4-amino-4-deoxychorismate synthase (2-amino-4-deoxychorismate-forming) component I: AXG53_12540.
THF-polyglutamate <=> THF-polyglutamate. ATP + THF-polyglutamate(n) + L-Glutamate <=> ADP + Orthophosphate + THF-polyglutamate(n+1) (R04241, EC 6.3.2.17). Catalysed by dihydrofolate synthase / folylpolyglutamate synthase: AXG53_13210.

Name of this pathway: Folate biosynthesis - Stenotrophomonas sp. KCTC 12332
KEGG pathway stek00790
Class: Metabolism > Metabolism of cofactors and vitamins

## Modules complete in this genome
Tetrahydrofolate biosynthesis, GTP => THF (M00126)
PreQ1 biosynthesis, GTP => 7-Aminomethyl-7-deazaguanine (M00988)
